A KEGG organism pathway
Organism: Oceanotoga sp. DSM 15011 (Prokaryotes > Bacteria > Thermotogota > Oceanotoga)
Projected from a reference pathway through KEGG orthologs, so not all of it need apply to this organism.
Only part of this genome's gene assignments is listed here.

Reaction sequence 1:
Step 1: Pyruvate + Thiamin diphosphate => 2-(alpha-Hydroxyethyl)thiamine diphosphate. Pyruvate + Thiamin diphosphate <=> 2-(alpha-Hydroxyethyl)thiamine diphosphate + CO2 (R00014, EC 1.2.4.1). Catalysed by pyruvate dehydrogenase E1 component subunit alpha: pdhA (OF820_09890); pyruvate dehydrogenase E1 component subunit beta: OF820_09885.
Step 2: 2-(alpha-Hydroxyethyl)thiamine diphosphate + Enzyme N6-(lipoyl)lysine <=> [Dihydrolipoyllysine-residue acetyltransferase] S-acetyldihydrolipoyllysine + Thiamin diphosphate (R03270, EC 1.2.4.1). Catalysed by pyruvate dehydrogenase E1 component subunit alpha: pdhA; pyruvate dehydrogenase E1 component subunit beta: OF820_09885.
Step 3: [Dihydrolipoyllysine-residue acetyltransferase] S-acetyldihydrolipoyllysine => Acetyl-CoA + Enzyme N6-(dihydrolipoyl)lysine. Acetyl-CoA + Enzyme N6-(dihydrolipoyl)lysine <=> CoA + [Dihydrolipoyllysine-residue acetyltransferase] S-acetyldihydrolipoyllysine (R02569, EC 2.3.1.12). Catalysed by pyruvate dehydrogenase E2 component (dihydrolipoyllysine-residue acetyltransferase): OF820_09880.
  Alternative to steps 1-3: Pyruvate => Acetyl-CoA. Pyruvate + CoA + NAD+ <=> Acetyl-CoA + CO2 + NADH + H+ (R00209, EC 1.2.1.104). Catalysed by pyruvate dehydrogenase E1 component subunit alpha: pdhA; pyruvate dehydrogenase E1 component subunit beta: OF820_09885; dihydrolipoyl dehydrogenase: lpdA (OF820_05495), lpdA (OF820_09875); pyruvate dehydrogenase E2 component (dihydrolipoyllysine-residue acetyltransferase): OF820_09880. Alternatively: 2 Reduced ferredoxin + Acetyl-CoA + CO2 + 2 H+ <=> 2 Oxidized ferredoxin + Pyruvate + CoA (R01196, EC 1.2.7.1). Catalysed by pyruvate ferredoxin oxidoreductase alpha subunit: porA (OF820_11590); pyruvate ferredoxin oxidoreductase beta subunit: OF820_11585; pyruvate ferredoxin oxidoreductase delta subunit: OF820_11595; pyruvate ferredoxin oxidoreductase gamma subunit: OF820_11600.
Step 4: Enzyme N6-(dihydrolipoyl)lysine <=> Enzyme N6-(lipoyl)lysine. Enzyme N6-(dihydrolipoyl)lysine + NAD+ <=> Enzyme N6-(lipoyl)lysine + NADH + H+ (R07618, EC 1.8.1.4). Catalysed by dihydrolipoyl dehydrogenase: lpdA.

Reaction sequence 2:
Step 1: Glycine + Lipoylprotein <=> [Protein]-S8-aminomethyldihydrolipoyllysine + CO2 (R03425, EC 1.4.4.2). Catalysed by glycine cleavage system P protein (glycine dehydrogenase) subunit 1: gcvPA (OF820_02030); glycine cleavage system P protein (glycine dehydrogenase) subunit 2: gcvPB (OF820_02035).
Step 2: [Protein]-S8-aminomethyldihydrolipoyllysine + Tetrahydrofolate <=> Dihydrolipoylprotein + 5,10-Methylenetetrahydrofolate + Ammonia (R04125, EC 2.1.2.10). Catalysed by glycine cleavage system T protein (aminomethyltransferase): gcvT (OF820_02025).
Step 3: Dihydrolipoylprotein <=> Lipoylprotein. Dihydrolipoylprotein + NAD+ <=> Lipoylprotein + NADH + H+ (R03815, EC 1.8.1.4). Catalysed by dihydrolipoyl dehydrogenase: lpdA.
Step 4: From the substrate of step 2: Glycine + Tetrahydrofolate => Ammonia + 5,10-Methylenetetrahydrofolate. Glycine + Tetrahydrofolate + NAD+ <=> 5,10-Methylenetetrahydrofolate + Ammonia + CO2 + NADH + H+ (R01221, EC 1.4.1.27). Catalysed by glycine cleavage system P protein (glycine dehydrogenase) subunit 1: gcvPA; glycine cleavage system P protein (glycine dehydrogenase) subunit 2: gcvPB; dihydrolipoyl dehydrogenase: lpdA; glycine cleavage system T protein (aminomethyltransferase): gcvT; glycine cleavage system H protein: gcvH (OF820_05490).

This pathway is Lipoic acid metabolism - Oceanotoga sp. DSM 15011.
KEGG pathway ocs00785
Class: Metabolism > Metabolism of cofactors and vitamins

Modules complete in this genome:
  Glycine cleavage system (M00621)
  Pyruvate oxidation, pyruvate => acetyl-CoA (M00307)
